One subsystem of EMBL GEMs Alkaliflexus imshenetskii DSM 15055 Z 7010, a genome-scale metabolic model of Alkaliflexus imshenetskii DSM 15055 Z 7010: 10 reactions and 10 genes.
The model file names no subsystems; reactions are grouped by the subsystem or pathway that their identifiers have in BiGG, VMH, KEGG or MetaCyc, so a group may be only a fragment of its pathway.

- NADP+ + D-Serine <=> 2-Aminomalonate semialdehyde + H+ + NADPH in the cytosol. D-serine dehydrogenase, encoded by WP_026475028.1.
- NADP+ + L-Serine <=> 2-Aminomalonate semialdehyde + H+ + NADPH in the cytosol. L-serine dehydrogenase (EC 1.1.1.276), encoded by WP_026475028.1 or WP_026475199.1.
- ATP + (R)-Glycerate => D-Glycerate 2-phosphate + ADP + H+ in the cytosol. Glycerate kinase (EC 2.7.1.31), no gene assigned.
- 3-Phospho-D-glycerate + NAD+ => 3-Phosphohydroxypyruvate + H+ + NADH in the cytosol. Phosphoglycerate dehydrogenase (EC 1.1.1.95), encoded by WP_026475508.1.
- 3-Phosphohydroxypyruvate + L-Glutamate => 2-Oxoglutarate + O-Phospho-L-serine in the cytosol. Phosphoserine transaminase (EC 2.6.1.52), encoded by WP_026475507.1.
- H2O + O-Phospho-L-serine => Phosphate + L-Serine in the cytosol. Phosphoserine phosphatase (L-serine) (EC 3.1.3.3), encoded by WP_026475259.1.
- L-Serine + 5,6,7,8-Tetrahydrofolate <=> Glycine + H2O + 5,10-Methylenetetrahydrofolate in the cytosol. Glycine hydroxymethyltransferase, reversible (EC 2.1.2.1), encoded by WP_026475197.1.
- Acetyl-CoA + Glycine <=> L-2-Amino-3-oxobutanoate + CoA in the cytosol. Glycine C-acetyltransferase (EC 2.3.1.37), encoded by WP_026474274.1 or WP_026475293.1.
- L-Serine => Ammonium + Pyruvate in the cytosol. L-serine deaminase (EC 4.3.1.19), encoded by WP_026475625.1.
- NAD+ + L-Threonine => L-2-Amino-3-oxobutanoate + H+ + NADH in the cytosol. L-threonine dehydrogenase (EC 1.1.1.103), encoded by WP_026473035.1.

Subsystem: Glycine and Serine Metabolism